Target: H2ac21
Organism: Mus musculus (translated from human by orthology)
Identifier: Q64522
Protein name: Histone H2A type 2-B

Regulation collected from pathway and interaction resources:
Atm (Serine-protein kinase ATM) activates H2ac21 [BEL-Large-Corpus, HINT, HPRD, HPRD-phos, NetworKIN, PhosphoPoint, PhosphoSite, REACH, RLIMS-P, SIGNOR, SPIKE, Sparser, Wang, iPTMnet, phosphoELM; PMID 11571274, 11893489, 22184063, 22451927, 9488723, 20068231, 17570479, 11879731, 14504478, 14643438, 15138496, 15177039, 15178448, 15279774, 15286739, 15603757, 16426903, 16650810, 16760673, 16997395, 17690115, 17931678, 18158901, 18248856, 18413980, 18471973, 19014481, 19049966, 19059218, 19230794, 19473884, 19591958, 19647519, 19781914, 19895790, 20165693, 20192759, 20205745, 20368801, 20454618, 20460517, 20461094, 20471486, 20488183, 20495376, 20542002, 20580718, 20613862, 20637859, 20684759, 20703100, 20847938, 20860841, 20865059, 20923785, 20971043, 20976184, 21148072, 21188122, 21283714, 21348461, 21690091, 21693595, 21727091, 21787120, 21930799, 22028490, 22192883, 22205726, 22224778, 22237206, 22247744, 22531632, 22559321, 22761798, 22761813, 22768044, 22819196, 22962268, 22972376, 23050241, 23107892, 23166506, 23169233, 23202908, 23227178, 23269287, 23343929, 23355489, 23382699, 23386996, 23678292, 23686238, 23742011, 23772364, 23845989, 23847653, 23891287, 23906020, 23972723, 23977391, 24244154, 24378750, 24480460, 24490130, 24651472, 24688021, 24726884, 24793032, 24893124, 25093845, 25218945, 25249630, 25264544, 25269479, 25287622, 25349305, 25512053, 25661368, 25691887, 25706399, 25742493, 25827888, 25845889, 25847270, 25852739, 26019182, 26045162, 26073471, 26113859, 26295265, 26314960, 26317467, 26391293, 26416514, 26504743, 26512707, 26671524, 26700820, 26711340, 26760771, 26855420, 26860083, 26906421, 26941327, 27135971, 27149854, 27164092, 27310012, 27332952, 27388041, 27410735, 27431324, 27442013, 27455285, 27458206, 27550454, 27752097, 27780918, 27845910, 27919340, 28009280, 28099474, 28124509, 28239143, 28259974, 28365319, 28431265, 28544233, 28587922, 28671946, 28764946, 28790385, 28797244, 28855246, 28943310, 28961555, 29048667, 29163809, 29198440, 29386061, 29434792, 29584802, 29641431, 29794999, 29843366, 30013081, 30036566, 30065307, 30154456, 30197789, 30234015, 30250201, 30515174, 30533199, 30723510, 30735199, 30813936, 30886146, 30911370, 31011293, 31164001, 31362659, 31428617, 31471531, 31534369, 31601046, 31729360, 31861721, 31878273, 31882844, 31937549, 32052028, 32071713, 32085582, 32166000, 32218198, 32232336, 32245070, 32246795, 32257110, 32357578, 32537488, 32560563, 32570816, 32635356, 32696030, 32906746, 33167404, 33322336, 33406426, 33505972, 33514509, 33673439, 33731502, 33737606, 33963177, 33993200, 34094980, 34200264, 34268251, 34440406, 34728620, 35031618, 35094335, 16531125, 18285803, 16858402, 17525332]
Prkdc (DNA-dependent protein kinase catalytic subunit) activates H2ac21 [BioGRID, HINT, HPRD, NetworKIN, PhosphoSite, REACH, RLIMS-P, SIGNOR, SPIKE, Sparser, phosphoELM; PMID 14627815, 20356835, 15613478, 18406329, 20085707, 22184063, 17570479, 10477747, 10734083, 12607005, 12692309, 12766154, 12907603, 15289343, 15604242, 15610743, 16039583, 16061642, 16148027, 16377563, 16673875, 16788066, 16820894, 16861886, 16935931, 17210576, 17412408, 17525342, 17723002, 18438399, 18454178, 18758438, 19049966, 19268590, 19305155, 19321613, 19531483, 20116089, 20118229, 20157519, 20224553, 20488183, 20609246, 20703100, 20713529, 21151168, 21389100, 21690091, 23185622, 23653357, 23671119, 23891091, 24253929, 25070753, 25487737, 25690891, 25699710, 26438602, 26748709, 26960975, 26976643, 27738310, 27813335, 28790110, 29221122, 30573684, 33691101, 33731502, 33863809, 33945602, 33986864, 34282773, 34429760, 34504648, 34716195, 34937945, 9488723, 17923115, 19014481, 19781914, 20192759, 20205745, 20368801, 20461094, 20493860, 21283714, 21514376, 21930799, 22192883, 22819196, 22972376, 23166506, 23355489, 23678292, 23916969, 23972723, 24893124, 25072018, 25168287, 25269479, 26314960, 26578593, 27332952, 27551505, 27919340, 30735199, 33167404, 33673439, 23620287, 18157161]
Atr activates H2ac21 [ACSN, REACH, RLIMS-P, SIGNOR, SPIKE, Sparser, Wang; PMID 11877377, 15459660, 15798197, 17102137, 17116885, 17296725, 17303408, 17384638, 17582221, 18677104, 19282663, 19622404, 19772495, 19793801, 9488723, 14643438, 15975956, 16650810, 17690115, 18158901, 18471973, 18663141, 19647519, 19781914, 19875294, 20165693, 20205745, 20368801, 20461094, 20471486, 20542002, 20613862, 20847938, 20860841, 20976184, 21148072, 21283714, 21787120, 22002605, 22192883, 22224778, 22247744, 22360685, 22531632, 22545090, 22819196, 23107892, 23166506, 23443128, 23754961, 24813610, 24893124, 25247188, 25249630, 25438756, 25852739, 26019182, 27077811, 27149854, 27164092, 27332952, 27431324, 27442013, 27715493, 27919340, 28797244, 29114052, 29163782, 29584802, 29843366, 30013081, 30036566, 30384048, 30735199, 31937549, 32121034, 32166000, 32245070, 32635356, 32950644, 33167404, 33322336, 33514509, 33963177, 34200264, 12919958]
Bub1 acts on H2ac21 [PhosphoSite, SIGNOR, Sparser, iPTMnet; PMID 19965387, 21646403, 21658950, 21723127, 22071147, 22099307, 22101327, 22201785, 22357620, 23071153, 23175282, 23209306, 23746640, 24055156, 24616220, 25308863, 25452306, 25854549, 26190260, 26347137, 26399325, 26658523, 26705896, 26885717, 27082996, 27116032, 27325791, 27325792, 28387373, 29483514, 29971233, 30212568, 30242288, 32028528, 32035037, 32245090, 32406506]
Gm28043 activates H2ac21 [ACSN, HINT, SIGNOR, SPIKE, Wang; PMID 12607003, 15279786, 15459660, 17303408, 17660363, 18001825, 18006705, 18583988, 18590585, 18678709, 18678890, 19203579, 19772495, 7575488, 9407949, 21706008, 22980979, 26507658, 28525740, 18001824, 20551964]
Rnf8 (E3 ubiquitin-protein ligase RNF8) activates H2ac21 [ACSN, HINT, SIGNOR, SPIKE, Wang; PMID 12607003, 15279786, 15459660, 17303408, 17660363, 18001825, 18006705, 18583988, 18590585, 18678709, 18678890, 19203579, 19772495, 7575488, 9407949, 21706008, 22980979, 26507658, 28525740, 18001824, 20551964]
Baz1b (Tyrosine-protein kinase BAZ1B) activates H2ac21 [ACSN, HINT, PhosphoSite, REACH, RLIMS-P, SIGNOR, SPIKE, Sparser, iPTMnet; PMID 19092802, 19234442, 32518374, 26628370, 31151422, 34711990, 19707781, 20823147, 21326359, 22971774, 25979708, 26941327, 27220480, 27449264, 30013081, 31045206]
Brca1 (Breast cancer type 1 susceptibility protein homolog) activates H2ac21 [BioGRID, HINT, HPRD, IntAct, SPIKE, Wang; PMID 25131202, 11927591, 12419185, 12485996, 19916563, 22193777, 25355358, 29180510, 29367421, 32092106, 33589814, 34321665, 37633270, 18001824, 18001825, 17145710]
Rnf168 activates H2ac21 [BioGRID, HINT, SIGNOR, SPIKE; PMID 22492721, 31376412, 31533041, 19203578, 19500350, 22980979, 24518117, 27153538, 27345151, 31501315, 33022275, 33710666, 36331508, 38242129, 18443409, 19342239]
Nbn (Nibrin) acts on H2ac21 [HINT, HPRD, IntAct, REACH, SPIKE, Wang; PMID 11110662, 12419185, 15733840, 16377563, 18583988, 23145133, 18001824, 18001825, 22157895, 22565321, 23380594, 26147969, 30533199, 31570834, 17145710]
Mdc1 acts on H2ac21 [BioGRID, DIP, HINT, HPRD, IntAct, LMPID, Lit-BM-17, REACH, SPIKE, Wang; PMID 23620287, 19234442, 20159462, 21293379, 12607005, 16377563, 18583988, 21622030, 14519663, 18001824, 18001825, 15201865, 21676867, 26928355]
Dcaf1 (DDB1- and CUL4-associated factor 1) acts on H2ac21 [PhosphoSite; PMID 20929775, 22071147, 22099307, 23746640, 24055156, 24344188, 26190260, 27716482, 30112853, 30523151, 34312968, 34925867]
Mre11 (Double-strand break repair protein MRE11) acts on H2ac21 [HINT, HPRD, IntAct, REACH, SPIKE, Wang; PMID 12419185, 16377563, 18583988, 19234442, 22157895, 30533199, 31570834, 17145710]
Ppp2ca (Serine/threonine-protein phosphatase 2A catalytic subunit alpha isoform) acts on H2ac21 [ACSN, DEPOD; PMID 10921877, 12370081, 16310392, 16885030, 16916641, 19890961, 21159657, 21376459]
Ppp2cb (Serine/threonine-protein phosphatase 2A catalytic subunit beta isoform) acts on H2ac21 [ACSN, DEPOD; PMID 10921877, 12370081, 16310392, 16885030, 16916641, 19890961, 21159657, 21376459]
Bmi1 (Polycomb complex protein BMI-1) activates H2ac21 [BioGRID, HINT, InnateDB, SIGNOR; PMID 21383063, 27832544, 29386386, 33589814, 34316702, 24457600, 26633535]
Rnf2 (E3 ubiquitin-protein ligase RING2) activates H2ac21 [HINT, SPIKE; PMID 16714294, 16943429, 20351251, 21772249, 25470042, 25519132, 16702407]
Eya1 (Protein phosphatase EYA1) inhibits H2ac21 [ACSN, BioGRID, DEPOD, HINT, Reactome, SIGNOR, Sparser; PMID 19234442, 19351884, 27795300, 20965415, 30013081]
Jmjd6 (Bifunctional arginine demethylase and lysyl-hydroxylase JMJD6) acts on H2ac21 [PhosphoSite, REACH, Sparser; PMID 30185813, 31736361, 31961032, 33574926, 33868269]
Mapk8 activates H2ac21 [ACSN, BioGRID, HINT, REACH, SIGNOR, SPIKE, iPTMnet; PMID 16818236, 19234442, 19530246, 17145805, 22972376]
Rad50 acts on H2ac21 [HINT, REACH, Wang; PMID 16377563, 18583988, 19234442, 30533199, 31570834]
Vrk1 (Serine/threonine-protein kinase VRK1) activates H2ac21 [HINT, PhosphoSite, REACH, RLIMS-P, SIGNOR, Sparser; PMID 35390161, 25923214, 29679095, 30036566, 34195200]
Pkm (Pyruvate kinase PKM) acts on H2ac21 [REACH, SPIKE, Sparser; PMID 29312595, 33292198, 33834022, 20000738]
Eya3 activates (majority of sources) or inhibits H2ac21 [ACSN, DEPOD, Reactome, SIGNOR, SPIKE; PMID 19234442, 19351884, 20965415]
Mapk9 (Mitogen-activated protein kinase 9) activates H2ac21 [ACSN, SIGNOR, iPTMnet; PMID 16818236, 19234442, 18158901]
Ppm1d (Protein phosphatase 1D) inhibits H2ac21 [ACSN, BioGRID, DEPOD, HINT, SIGNOR, SPIKE; PMID 20101220, 20118229, 20460517]
Ppm1g (Protein phosphatase 1G) acts on H2ac21 [DEPOD, HINT; PMID 17074886, 33961781, 35271311]
Rcc1 (Regulator of chromosome condensation) acts on H2ac21 [HPRD, REACH, SPIKE; PMID 11375490, 26864624, 16189514]
Aifm1 acts on H2ac21 [REACH, SPIKE; PMID 22972376, 20000738]
Csnk2a1 (Casein kinase II subunit alpha) acts on H2ac21 [PhosphoSite; PMID 25252977, 34532094]
Eya2 (Protein phosphatase EYA2) activates H2ac21 [Reactome, SPIKE; PMID 19234442, 19351884]
Ppp4c (Serine/threonine-protein phosphatase 4 catalytic subunit) inhibits H2ac21 [DEPOD, Wang; PMID 18614045, 18758438]
Rps6ka3 (Ribosomal protein S6 kinase alpha-3) activates H2ac21 [PhosphoSite, REACH, RLIMS-P, SIGNOR, Sparser; PMID 21224359, 33574926]
Stk4 (Serine/threonine-protein kinase 4) activates H2ac21 [HPRD, PhosphoSite, REACH, RLIMS-P, SIGNOR, Sparser, phosphoELM; PMID 20921231, 22972376]
Trpm6 (Transient receptor potential cation channel subfamily M member 6) inhibits H2ac21 [PhosphoSite, SIGNOR; PMID 15010469, 16319397]
Ube2n (Ubiquitin-conjugating enzyme E2 N) activates (majority of sources) or inhibits H2ac21 [SIGNOR, SPIKE, Wang; PMID 18077395, 17709392]
Akp3 acts on H2ac21 [DEPOD; PMID 6167574]
Alpg (Alkaline phosphatase, germ cell type) acts on H2ac21 [DEPOD; PMID 6167574]
Alpi acts on H2ac21 [DEPOD; PMID 6167574]
Alpl (Alkaline phosphatase, tissue-nonspecific isozyme) acts on H2ac21 [DEPOD; PMID 6167574]
Brcc3 (Lys-63-specific deubiquitinase BRCC36) inhibits H2ac21 [SIGNOR; PMID 20656690]
Dzip3 activates H2ac21 [SIGNOR; PMID 18206970]
Ep300 (Histone acetyltransferase p300) activates H2ac21 [SPIKE; PMID 20488183]
Kdm4c (Lysine-specific demethylase 4C) inhibits H2ac21 [SIGNOR; PMID 29207681]
Ppp1ca (Serine/threonine-protein phosphatase PP1-alpha catalytic subunit) acts on H2ac21 [DEPOD, HPRD; PMID 12926989]
Ppp1cb (Serine/threonine-protein phosphatase PP1-beta catalytic subunit) acts on H2ac21 [DEPOD; PMID 12926989]
Ppp1cc (Serine/threonine-protein phosphatase PP1-gamma catalytic subunit) acts on H2ac21 [DEPOD; PMID 12926989]
Ppp6c (Serine/threonine-protein phosphatase 6 catalytic subunit) acts on H2ac21 [DEPOD; PMID 20065038]
Rps6ka5 (Ribosomal protein S6 kinase alpha-5) activates H2ac21 [HPRD, PhosphoPoint, PhosphoSite, SIGNOR, Wang, iPTMnet, phosphoELM; PMID 15010469]
Signalling regulators without a cited paper, each activates H2ac21: E2f1, Hdac1, Hdac10, Hdac11, Hdac2, Hdac3, Hdac4, Hdac5, Hdac6, Hdac7, Hdac8, Hdac9 [Wang]
Pou2f1 induces transcription of H2ac21 [ExTRI, NTNU.Curated, RegNetwork, TRED, TRRUST, DoRothEA confidence D; PMID 10064132, 12887926, 1469070, 18682386, 2007132, 7646519, 8645173]
Gli2 (Transcription activator GLI2) represses transcription of H2ac21 [TFactS, TRRUST, DoRothEA confidence D; PMID 14691458, 21860067]
Myc (Myc proto-oncogene protein) induces transcription of H2ac21 [HTRI, HTRIdb, RegNetwork, TRED, DoRothEA confidence D; PMID 12747840, 18414489]
Ar (Androgen receptor) regulates transcription of H2ac21 [HTRIdb; PMID 20610535]
E2f4 (Transcription factor E2F4) induces transcription of H2ac21 [ARACNe-GTEx, ENCODE-proximal, HTRI, HTRIdb, PAZAR, ReMap, RegNetwork, TRED, DoRothEA confidence C; PMID 11799066]
Foxp3 (Forkhead box protein P3) regulates transcription of H2ac21 [HTRIdb; PMID 20554955]
Gli1 (Transcription activator GLI1) represses transcription of H2ac21 [TRRUST, DoRothEA confidence D; PMID 21860067]
Hif1a (Hypoxia-inducible factor 1-alpha) regulates transcription of H2ac21 [HTRIdb; PMID 19828020]
Rbl1 (Retinoblastoma-like protein 1) represses transcription of H2ac21 [TRRUST; PMID 8628255]
Phosphorylation at Ser2 by Rps6ka5 [HPRD, KEA, PhosphoSite, SIGNOR, phosphoELM; PMID 15010469]; Trpm6 [PhosphoSite]
Ubiquitination at Lys14 by Rnf168 [SIGNOR; PMID 22980979]
Phosphorylation at Ser17 by Rps6ka3 [PhosphoSite, REACH, RLIMS-P, SIGNOR; PMID 21224359]
Phosphorylation at Tyr40 by Jmjd6 [PhosphoSite, REACH, Sparser; PMID 31961032, 33574926, 33868269]
Phosphorylation at Tyr58 by Csnk2a1 [PhosphoSite]
Monoubiquitination at Lys119 by Dzip3 [SIGNOR; PMID 18206970]
Phosphorylation at Thr121 by Bub1 [PhosphoSite, SIGNOR, Sparser; PMID 19965387, 21646403, 21658950, 21723127, 22071147, 22099307, 22101327, 22201785, 22357620, 23071153, 23175282, 23209306, 23746640, 24055156, 24616220, 25308863, 25452306, 25854549, 26190260, 26347137, 26399325, 26658523, 26705896, 26885717, 27082996, 27116032, 27325791, 27325792, 28387373, 29483514, 29971233, 30212568, 30242288, 32028528, 32035037, 32245090, 32406506]; Vrk1 [PhosphoSite, Sparser; PMID 29679095]; Dcaf1 [PhosphoSite]
Binding partners, no direction known: Alg9 [HPRD, SPIKE; PMID 14519663, 16189514]; App [HINT, InnateDB; PMID 21244100, 21832049]; Bap1 [BioGRID, HINT; PMID 20436459, 30349006, 36754982, 37556531, 26416890, 26739236, 35637285, 36991118]; Brpf1 [HINT, Lit-BM-17; PMID 25281266]; Calm1 [HINT, Lit-BM-17, SPIKE; PMID 16522924, 20000738]; H2ac21 [HINT, HPRD; PMID 14519663, 16377563, 31848352]; H2bc12 [DIP, HINT, IntAct; PMID 20498094, 21636898, 21743476, 21812398, 24251097, 25408271, 26446621, 26573481, 26607036, 26694698, 26779285, 26837048, 27016736, 27181506, 27358293, 27419055, 28139742, 28374988, 28408607, 28534629, 29146919, 29269420, 29643506, 30053102, 30287617, 30392928, 30718488, 30733384, 31127102, 31142837, 31478581, 31588924, 31711756, 31722422, 31848352, 32327602, 32912999, 32958761, 33051594, 33141820, 33238161, 33463726, 33574035, 33580188, 33590100, 33961781, 34321665, 34354236, 34919819, 35754730, 35981082, 36435862, 36714865, 36801613, 37058572, 37120012, 37407816, 37460559, 37718728, 37757444, 37981206, 38191828, 38242129, 38509361]; H2bc14 [HINT, Wang; PMID 24526689, 35271311, 37327775, 38267599]; H2bc18 [HINT, Wang; PMID 24526689, 35271311, 37327775, 38267599]; H2bc21 [DIP, HINT, IntAct; PMID 20498094, 21636898, 21743476, 21812398, 24251097, 25408271, 26446621, 26573481, 26607036, 26694698, 26779285, 26837048, 27016736, 27181506, 27358293, 27419055, 28139742, 28374988, 28408607, 28534629, 29146919, 29269420, 29643506, 30053102, 30287617, 30392928, 30718488, 30733384, 31127102, 31142837, 31478581, 31588924, 31711756, 31722422, 31848352, 32327602, 32912999, 32958761, 33051594, 33141820, 33238161, 33463726, 33574035, 33580188, 33590100, 33961781, 34321665, 34354236, 34919819, 35754730, 35981082, 36435862, 36714865, 36801613, 37058572, 37120012, 37407816, 37460559, 37718728, 37757444, 37981206, 38191828, 38242129, 38509361]; H2bc4; H2bc6; H2bc8 [HINT, Wang; PMID 24526689, 35271311, 37327775, 38267599]; H2bc7; H2bc11; H2bc13; H2bc15 [DIP, HINT, IntAct; PMID 20498094, 21636898, 21743476, 21812398, 24251097, 25408271, 26446621, 26573481, 26607036, 26694698, 26779285, 26837048, 27016736, 27181506, 27358293, 27419055, 28139742, 28374988, 28408607, 28534629, 29146919, 29269420, 29643506, 30053102, 30287617, 30392928, 30718488, 30733384, 31127102, 31142837, 31478581, 31588924, 31711756, 31722422, 31848352, 32327602, 32912999, 32958761, 33051594, 33141820, 33238161, 33463726, 33574035, 33580188, 33590100, 33961781, 34321665, 34354236, 34919819, 35754730, 35981082, 36435862, 36714865, 36801613, 37058572, 37120012, 37407816, 37460559, 37718728, 37757444, 37981206, 38191828, 38242129, 38509361]; H3c1; H3c8; H3c10; H3c11 [HINT, Wang; PMID 32911482]; H3c2; H3c3; H3c4; H3c6; H3c7; H3c13; H3c14; H3c15 [HINT, Wang; PMID 32911482]; H4c1; H4c2; H4c3; H4c4; H4c6; H4c8; H4c9; H4c11; H4c12; Hist1h4m; H4c14; H4c16 [HINT, IntAct, SPIKE, Wang; PMID 14578449, 15951514, 20000738, 20224553, 20498094, 21636898, 21743476, 21812398, 22467210, 24251097, 24699735, 25408271, 26188507, 26446621, 26573481, 26607036, 26694698, 26779285, 26837048, 27016736, 27358293, 27419055, 28139742, 28374988, 28408607, 28534629, 29146919, 29269420, 29643506, 30053102, 30287617, 30392928, 30718488, 30733384, 31127102, 31142837, 31478581, 31588924, 31711756, 31722422, 31848352, 31886770, 32327602, 32350470, 32374876, 32911482, 32912999, 32958761, 33051594, 33141820, 33238161, 33432055, 33463726, 33574035, 33580188, 33590100, 33961781, 34321665, 34354236, 34919819, 35581345, 35739357, 35754730, 35981082, 36104563, 36435862, 36714865, 37120012, 37327775, 37407816, 37460559, 37633270, 37718728, 37757444, 37981206, 38052811, 38177667, 38191828, 38242129, 38267599, 38495982, 38509361, 38598631, 8598932, 30021884]; Hmga1 [HINT, IntAct; PMID 33961781, 35271311, 30021884]; Kat2b [BioGRID, HINT; PMID 12813456, 10891493, 11830591]; Kat5 [BioGRID, HINT; PMID 23777805, 18406329, 20224553]; Lmna [HINT, IntAct, Lit-BM-17, SPIKE; PMID 20000738, 23658700]; Mysm1 [HINT, InnateDB; PMID 17707232, 21245042]; Nap1l4 [HINT, HPRD; PMID 33961781, 9325046]; Parp1 [HINT, IntAct, SPIKE; PMID 16377563, 18406329, 20000738, 20085707, 33961781, 27728808]; Paxip1 [HINT, Lit-BM-17; PMID 22064073]; Prmt5 [HINT, SPIKE; PMID 30082494, 35046516, 35149174, 15670829]; Rps10 [HINT, SPIKE; PMID 20000738, 33961781]; Supt16 [HINT, HPRD; PMID 18206970, 33961781]; Supt5h [HPRD, SPIKE; PMID 16169070, 17145710]; Tcl1a [HPRD, SPIKE; PMID 16189514]; Tfap2b [HPRD, SPIKE; PMID 16169070]; Ube2b [BioGRID, HINT; PMID 23339190, 20080676]
Binding partners, no direction known: Ube2h [HPRD, SPIKE; PMID 8543049, 16189514]; Ubr2 [BioGRID, HINT; PMID 22616001, 20080676]; Usp16 [BioGRID, HINT; PMID 17914355, 36197973, 21245042, 24013421]; Wrn [HPRD, IntAct, SPIKE; PMID 15733840, 20802463]